Glycerophospholipid metabolism in Glaciecola pallidula DSM 14239 ACAM 615 (part 1 of 2)
Subsystem of EMBL GEMs Glaciecola pallidula DSM 14239 ACAM 615, a genome-scale metabolic model of Glaciecola pallidula DSM 14239 ACAM 615. It holds 191 reactions and 19 genes.
The model file names no subsystems; reactions are grouped by the subsystem or pathway that their identifiers have in BiGG, VMH, KEGG or MetaCyc, so a group may be only a fragment of its pathway.

reaction | equation | compartment | EC | gene rule | PMID
Acyl-(acyl carrier protein):phosphate acyltransferase (C12:0) | Dodecanoyl-ACP (n-C12:0ACP) + H+ + Phosphate => Acyl carrier protein + Dodecanoly-phosphate (n-C12:0) | cytosol | - | WP_006011481.1 and WP_026843570.1 | -
Acyl-phosphate:glycerol-3-phosphate acyltransferase (C12:0) | Dodecanoly-phosphate (n-C12:0) + Glycerol 3-phosphate => 1-dodecanoyl-sn-glycerol 3-phosphate + H+ + Phosphate | cytosol | - | WP_006013755.1 | -
1-tetradecanoyl-sn-glycerol 3-phosphate O-acyltransferase (n-C12:0) | 1-dodecanoyl-sn-glycerol 3-phosphate + Dodecanoyl-ACP (n-C12:0ACP) => Acyl carrier protein + 1,2-didodecanoyl-sn-glycerol 3-phosphate | cytosol | 2.3.1.51 | WP_026843813.1 | -
CDP-diacylglycerol synthetase (n-C12:0) | CTP + H+ + 1,2-didodecanoyl-sn-glycerol 3-phosphate => CDP-1,2-didodecanoylglycerol + Diphosphate | cytosol | 2.7.7.41 | WP_006012883.1 | -
Phosphatidylglycerol synthase (n-C12:0) | CDP-1,2-didodecanoylglycerol + Glycerol 3-phosphate => CMP + H+ + Phosphatidylglycerophosphate (didodecanoyl, n-C12:0) | cytosol | 2.7.8.5 | WP_006012019.1 | -
Phosphatidylglycerol phosphate phosphatase (n-C14:0) | H2O + Phosphatidylglycerophosphate (didodecanoyl, n-C12:0) => Phosphatidylglycerol (didodecanoyl, n-C12:0) + Phosphate | cytosol | 3.1.3.27 | WP_006011226.1 | -
Phosphatidylserine syntase (n-C12:0) | CDP-1,2-didodecanoylglycerol + L-Serine => CMP + H+ + Phosphatidylserine (didodecanoyl, n-C12:0) | cytosol | 2.7.8.8 | WP_006011253.1 | -
Phosphatidylserine decarboxylase (n-C12:0) | H+ + Phosphatidylserine (didodecanoyl, n-C12:0) => CO2 + Phosphatidylethanolamine (didodecanoyl, n-C12:0) | cytosol | 4.1.1.65 | WP_006009852.1 | -
Phosphatidate phosphatase (n-C12:0) | H2O + 1,2-didodecanoyl-sn-glycerol 3-phosphate => 1,2-Diacyl-sn-glycerol (didodecanoyl, n-C12:0) + Phosphate | cytosol | - | - | -
Diacylglycerol kinase (n-C12:0) | 1,2-Diacyl-sn-glycerol (didodecanoyl, n-C12:0) + ATP => ADP + H+ + 1,2-didodecanoyl-sn-glycerol 3-phosphate | cytosol | - | WP_006015191.1 | -
Acyl-(acyl carrier protein):phosphate acyltransferase (C14:0) | H+ + Myristoyl-ACP (n-C14:0ACP) + Phosphate => Acyl carrier protein + Tetradecanoyl-phosphate (n-C14:0) | cytosol | - | WP_006011481.1 and WP_026843570.1 | -
Acyl-phosphate:glycerol-3-phosphate acyltransferase (C14:0) | Glycerol 3-phosphate + Tetradecanoyl-phosphate (n-C14:0) => 1-tetradecanoyl-sn-glycerol 3-phosphate + H+ + Phosphate | cytosol | - | WP_006013755.1 | -
1-tetradecanoyl-sn-glycerol 3-phosphate O-acyltransferase (n-C14:0) | 1-tetradecanoyl-sn-glycerol 3-phosphate + Myristoyl-ACP (n-C14:0ACP) => Acyl carrier protein + 1,2-ditetradecanoyl-sn-glycerol 3-phosphate | cytosol | 2.3.1.51 | WP_026843813.1 | -
CDP-diacylglycerol synthetase (n-C14:0) | CTP + H+ + 1,2-ditetradecanoyl-sn-glycerol 3-phosphate => CDP-1,2-ditetradecanoylglycerol + Diphosphate | cytosol | 2.7.7.41 | WP_006012883.1 | -
Phosphatidylglycerol synthase (n-C14:0) | CDP-1,2-ditetradecanoylglycerol + Glycerol 3-phosphate => CMP + H+ + Phosphatidylglycerophosphate (ditetradecanoyl, n-C14:0) | cytosol | - | WP_006012019.1 | -
Phosphatidylglycerol phosphate phosphatase (n-C14:0) | H2O + Phosphatidylglycerophosphate (ditetradecanoyl, n-C14:0) => Phosphatidylglycerol (ditetradecanoyl, n-C14:0) + Phosphate | cytosol | - | WP_006011226.1 | -
Phosphatidylserine syntase (n-C14:0) | CDP-1,2-ditetradecanoylglycerol + L-Serine => CMP + H+ + Phosphatidylserine (ditetradecanoyl, n-C14:0) | cytosol | - | - | -
Phosphatidylserine decarboxylase (n-C14:0) | H+ + Phosphatidylserine (ditetradecanoyl, n-C14:0) => CO2 + Phosphatidylethanolamine (ditetradecanoyl, n-C14:0) | cytosol | - | WP_006009852.1 | -
Phosphatidate phosphatase (n-C14:0) | H2O + 1,2-ditetradecanoyl-sn-glycerol 3-phosphate => 1,2-Diacyl-sn-glycerol (ditetradecanoyl, n-C14:0) + Phosphate | cytosol | - | - | -
Diacylglycerol kinase (n-C14:0) | 1,2-Diacyl-sn-glycerol (ditetradecanoyl, n-C14:0) + ATP => ADP + H+ + 1,2-ditetradecanoyl-sn-glycerol 3-phosphate | cytosol | - | WP_006015191.1 | -
Acyl-(acyl carrier protein):phosphate acyltransferase (C14:1) | H+ + Phosphate + Cis-tetradec-7-enoyl-[acyl-carrier protein] (n-C14:1) => Acyl carrier protein + Tetradecanoyl-phosphate (n-C14:1) | cytosol | - | WP_006011481.1 and WP_026843570.1 | -
Acyl-phosphate:glycerol-3-phosphate acyltransferase (C14:1) | Glycerol 3-phosphate + Tetradecanoyl-phosphate (n-C14:1) => 1-tetradec-7-enoyl-sn-glycerol 3-phosphate + H+ + Phosphate | cytosol | - | WP_006013755.1 | -
1-tetradec-7-enoyl-sn-glycerol 3-phosphate O-acyltransferase (n-C14:1) | 1-tetradec-7-enoyl-sn-glycerol 3-phosphate + Cis-tetradec-7-enoyl-[acyl-carrier protein] (n-C14:1) => Acyl carrier protein + 1,2-ditetradec-7-enoyl-sn-glycerol 3-phosphate | cytosol | 2.3.1.51 | WP_026843813.1 | -
CDP-diacylglycerol synthetase (n-C14:1) | CTP + H+ + 1,2-ditetradec-7-enoyl-sn-glycerol 3-phosphate => CDP-1,2-ditetradec-7-enoylglycerol + Diphosphate | cytosol | 2.7.7.41 | WP_006012883.1 | -
Phosphatidylglycerol synthase (n-C14:1) | CDP-1,2-ditetradec-7-enoylglycerol + Glycerol 3-phosphate => CMP + H+ + Phosphatidylglycerophosphate (ditetradec-7-enoyl, n-C14:1) | cytosol | - | WP_006012019.1 | -
Phosphatidylglycerol phosphate phosphatase (n-C14:1) | H2O + Phosphatidylglycerophosphate (ditetradec-7-enoyl, n-C14:1) => Phosphatidylglycerol (ditetradec-7-enoyl, n-C14:1) + Phosphate | cytosol | - | WP_006011226.1 | -
Phosphatidylserine syntase (n-C14:1) | CDP-1,2-ditetradec-7-enoylglycerol + L-Serine => CMP + H+ + Phosphatidylserine (ditetradec-7-enoyl, n-C14:1) | cytosol | - | - | -
Phosphatidylserine decarboxylase (n-C14:1) | H+ + Phosphatidylserine (ditetradec-7-enoyl, n-C14:1) => CO2 + Phosphatidylethanolamine (ditetradec-7-enoyl, n-C14:1) | cytosol | - | WP_006009852.1 | -
Phosphatidate phosphatase (n-C14:1) | H2O + 1,2-ditetradec-7-enoyl-sn-glycerol 3-phosphate => 1,2-Diacyl-sn-glycerol (ditetradec-7-enoyl, n-C14:1) + Phosphate | cytosol | - | - | -
Diacylglycerol kinase (n-C14:1) | 1,2-Diacyl-sn-glycerol (ditetradec-7-enoyl, n-C14:1) + ATP => ADP + H+ + 1,2-ditetradec-7-enoyl-sn-glycerol 3-phosphate | cytosol | - | WP_006015191.1 | -
Acyl-(acyl carrier protein):phosphate acyltransferase (C16:0) | H+ + Palmitoyl-ACP (n-C16:0ACP) + Phosphate => Acyl carrier protein + Hexadecanoyl-phosphate (n-C16:0) | cytosol | - | WP_006011481.1 and WP_026843570.1 | -
Acyl-phosphate:glycerol-3-phosphate acyltransferase (C16:0) | Glycerol 3-phosphate + Hexadecanoyl-phosphate (n-C16:0) => 1-hexadecanoyl-sn-glycerol 3-phosphate + H+ + Phosphate | cytosol | - | WP_006013755.1 | -
1-hexadecanoyl-sn-glycerol 3-phosphate O-acyltransferase (n-C16:0) | 1-hexadecanoyl-sn-glycerol 3-phosphate + Palmitoyl-ACP (n-C16:0ACP) => Acyl carrier protein + 1,2-dihexadecanoyl-sn-glycerol 3-phosphate | cytosol | 2.3.1.51 | WP_026843813.1 | -
CDP-diacylglycerol synthetase (n-C16:0) | CTP + H+ + 1,2-dihexadecanoyl-sn-glycerol 3-phosphate => CDP-1,2-dihexadecanoylglycerol + Diphosphate | cytosol | 2.7.7.41 | WP_006012883.1 | -
CDPPT160 | CDP-1,2-dihexadecanoylglycerol + Myo-Inositol => CMP + H+ + Phosphatidyl 1D myo inositol | cytosol | - | - | -
Phosphatidylglycerol synthase (n-C16:0) | CDP-1,2-dihexadecanoylglycerol + Glycerol 3-phosphate => CMP + H+ + Phosphatidylglycerophosphate (dihexadecanoyl, n-C16:0) | cytosol | 2.7.8.5 | WP_006012019.1 | -
Phosphatidylglycerol phosphate phosphatase (n-C16:0) | H2O + Phosphatidylglycerophosphate (dihexadecanoyl, n-C16:0) => Phosphatidylglycerol (dihexadecanoyl, n-C16:0) + Phosphate | cytosol | 3.1.3.27 | WP_006011226.1 | -
Phosphatidylserine syntase (n-C16:0) | CDP-1,2-dihexadecanoylglycerol + L-Serine => CMP + H+ + Phosphatidylserine (dihexadecanoyl, n-C16:0) | cytosol | 2.7.8.8 | WP_006011253.1 | -
Phosphatidylserine decarboxylase (n-C16:0) | H+ + Phosphatidylserine (dihexadecanoyl, n-C16:0) => CO2 + Phosphatidylethanolamine (dihexadecanoyl, n-C16:0) | cytosol | 4.1.1.65 | WP_006009852.1 | -
Acyl-(acyl carrier protein):phosphate acyltransferase (C16:1) | H+ + Cis-hexadec-9-enoyl-[acyl-carrier protein] (n-C16:1) + Phosphate => Acyl carrier protein + Hexadecanoyl-phosphate (n-C16:1) | cytosol | - | WP_006011481.1 and WP_026843570.1 | -
Acyl-phosphate:glycerol-3-phosphate acyltransferase (C16:1) | Glycerol 3-phosphate + Hexadecanoyl-phosphate (n-C16:1) => 1-hexadec-9-enoyl-sn-glycerol 3-phosphate + H+ + Phosphate | cytosol | - | WP_006013755.1 | -
1-hexadec-7-enoyl-sn-glycerol 3-phosphate O-acyltransferase (n-C16:1) | 1-hexadec-9-enoyl-sn-glycerol 3-phosphate + Cis-hexadec-9-enoyl-[acyl-carrier protein] (n-C16:1) => Acyl carrier protein + 1,2-dihexadec-9-enoyl-sn-glycerol 3-phosphate | cytosol | 2.3.1.51 | WP_026843813.1 | -
CDP-diacylglycerol synthetase (n-C16:1) | CTP + H+ + 1,2-dihexadec-9-enoyl-sn-glycerol 3-phosphate => CDP-1,2-dihexadec-9-enoylglycerol + Diphosphate | cytosol | 2.7.7.41 | WP_006012883.1 | -
Phosphatidylglycerol synthase (n-C16:1) | CDP-1,2-dihexadec-9-enoylglycerol + Glycerol 3-phosphate => CMP + H+ + Phosphatidylglycerophosphate (dihexadec-9-enoyl, n-C16:1) | cytosol | 2.7.8.5 | WP_006012019.1 | -
Phosphatidylglycerol phosphate phosphatase (n-C16:1) | H2O + Phosphatidylglycerophosphate (dihexadec-9-enoyl, n-C16:1) => Phosphatidylglycerol (dihexadec-9-enoyl, n-C16:1) + Phosphate | cytosol | 3.1.3.27 | WP_006011226.1 | -
Phosphatidylserine syntase (n-C16:1) | CDP-1,2-dihexadec-9-enoylglycerol + L-Serine => CMP + H+ + Phosphatidylserine (dihexadec-9-enoyl, n-C16:1) | cytosol | 2.7.8.8 | WP_006011253.1 | -
Phosphatidylserine decarboxylase (n-C16:1) | H+ + Phosphatidylserine (dihexadec-9-enoyl, n-C16:1) => CO2 + Phosphatidylethanolamine (dihexadec-9enoyl, n-C16:1) | cytosol | 4.1.1.65 | WP_006009852.1 | -
Phosphatidate phosphatase (n-C16:1) | H2O + 1,2-dihexadec-9-enoyl-sn-glycerol 3-phosphate => 1,2-Diacyl-sn-glycerol (dihexadec-9-enoyl, n-C16:1) + Phosphate | cytosol | - | - | -
Diacylglycerol kinase (n-C16:1) | 1,2-Diacyl-sn-glycerol (dihexadec-9-enoyl, n-C16:1) + ATP => ADP + H+ + 1,2-dihexadec-9-enoyl-sn-glycerol 3-phosphate | cytosol | - | WP_006015191.1 | -
Acyl-(acyl carrier protein):phosphate acyltransferase (C18:0) | H+ + Octadecanoyl-ACP (n-C18:0ACP) + Phosphate => Acyl carrier protein + Octadecanoyl-phosphate (n-C18:0) | cytosol | - | WP_006011481.1 and WP_026843570.1 | -
Acyl-phosphate:glycerol-3-phosphate acyltransferase (C18:0) | Glycerol 3-phosphate + Octadecanoyl-phosphate (n-C18:0) => 1-octadecanoyl-sn-glycerol 3-phosphate + H+ + Phosphate | cytosol | - | WP_006013755.1 | -
1-octadecanoyl-sn-glycerol 3-phosphate O-acyltransferase (n-C18:0) | 1-octadecanoyl-sn-glycerol 3-phosphate + Octadecanoyl-ACP (n-C18:0ACP) => Acyl carrier protein + 1,2-dioctadecanoyl-sn-glycerol 3-phosphate | cytosol | 2.3.1.51 | WP_026843813.1 | -
CDP-diacylglycerol synthetase (n-C18:0) | CTP + H+ + 1,2-dioctadecanoyl-sn-glycerol 3-phosphate => CDP-1,2-dioctadecanoylglycerol + Diphosphate | cytosol | 2.7.7.41 | WP_006012883.1 | -
Phosphatidylglycerol synthase (n-C18:0) | CDP-1,2-dioctadecanoylglycerol + Glycerol 3-phosphate => CMP + H+ + Phosphatidylglycerophosphate (dioctadecanoyl, n-C18:0) | cytosol | 2.7.8.5 | WP_006012019.1 | -
Phosphatidylglycerol phosphate phosphatase (n-C18:0) | H2O + Phosphatidylglycerophosphate (dioctadecanoyl, n-C18:0) => Phosphatidylglycerol (dioctadecanoyl, n-C18:0) + Phosphate | cytosol | 3.1.3.27 | WP_006011226.1 | -
Phosphatidylserine syntase (n-C18:0) | CDP-1,2-dioctadecanoylglycerol + L-Serine => CMP + H+ + Phosphatidylserine (dioctadecanoyl, n-C18:0) | cytosol | 2.7.8.8 | WP_006011253.1 | -
Phosphatidylserine decarboxylase (n-C18:0) | H+ + Phosphatidylserine (dioctadecanoyl, n-C18:0) => CO2 + Phosphatidylethanolamine (dioctadecanoyl, n-C18:0) | cytosol | 4.1.1.65 | WP_006009852.1 | -
Phosphatidate phosphatase (n-C18:0) | H2O + 1,2-dioctadecanoyl-sn-glycerol 3-phosphate => 1,2-Diacyl-sn-glycerol (dioctadecanoyl, n-C18:0) + Phosphate | cytosol | - | - | -
Diacylglycerol kinase (n-C18:0) | 1,2-Diacyl-sn-glycerol (dioctadecanoyl, n-C18:0) + ATP => ADP + H+ + 1,2-dioctadecanoyl-sn-glycerol 3-phosphate | cytosol | - | WP_006015191.1 | -
Acyl-(acyl carrier protein):phosphate acyltransferase (C18:1) | H+ + Cis-octadec-11-enoyl-[acyl-carrier protein] (n-C18:1) + Phosphate => Acyl carrier protein + Octadecanoyl-phosphate (n-C18:1) | cytosol | - | WP_006011481.1 and WP_026843570.1 | -
Acyl-phosphate:glycerol-3-phosphate acyltransferase (C18:1) | Glycerol 3-phosphate + Octadecanoyl-phosphate (n-C18:1) => 1-octadec-11-enoyl-sn-glycerol 3-phosphate + H+ + Phosphate | cytosol | - | WP_006013755.1 | -
1-octadec-7-enoyl-sn-glycerol 3-phosphate O-acyltransferase (n-C18:1) | 1-octadec-11-enoyl-sn-glycerol 3-phosphate + Cis-octadec-11-enoyl-[acyl-carrier protein] (n-C18:1) => Acyl carrier protein + 1,2-dioctadec-11-enoyl-sn-glycerol 3-phosphate | cytosol | 2.3.1.51 | WP_026843813.1 | -
CDP-diacylglycerol synthetase (n-C18:1) | CTP + H+ + 1,2-dioctadec-11-enoyl-sn-glycerol 3-phosphate => CDP-1,2-dioctadec-11-enoylglycerol + Diphosphate | cytosol | 2.7.7.41 | WP_006012883.1 | -
Phosphatidylglycerol synthase (n-C18:1) | CDP-1,2-dioctadec-11-enoylglycerol + Glycerol 3-phosphate => CMP + H+ + Phosphatidylglycerophosphate (dioctadec-11-enoyl, n-C18:1) | cytosol | 2.7.8.5 | WP_006012019.1 | -
Phosphatidylglycerol phosphate phosphatase (n-C18:1) | H2O + Phosphatidylglycerophosphate (dioctadec-11-enoyl, n-C18:1) => Phosphatidylglycerol (dioctadec-11-enoyl, n-C18:1) + Phosphate | cytosol | 3.1.3.27 | WP_006011226.1 | -
Phosphatidylserine syntase (n-C18:1) | CDP-1,2-dioctadec-11-enoylglycerol + L-Serine => CMP + H+ + Phosphatidylserine (dioctadec-11-enoyl, n-C18:1) | cytosol | 2.7.8.8 | WP_006011253.1 | -
Phosphatidylserine decarboxylase (n-C18:1) | H+ + Phosphatidylserine (dioctadec-11-enoyl, n-C18:1) => CO2 + Phosphatidylethanolamine (dioctadec-11-enoyl, n-C18:1) | cytosol | 4.1.1.65 | WP_006009852.1 | -
Phosphatidate phosphatase (n-C18:1) | H2O + 1,2-dioctadec-11-enoyl-sn-glycerol 3-phosphate => 1,2-Diacyl-sn-glycerol (dioctadec-11-enoyl, n-C18:1) + Phosphate | cytosol | - | - | -
Diacylglycerol kinase (n-C18:1) | 1,2-Diacyl-sn-glycerol (dioctadec-11-enoyl, n-C18:1) + ATP => ADP + H+ + 1,2-dioctadec-11-enoyl-sn-glycerol 3-phosphate | cytosol | - | WP_006015191.1 | -
Diacylglycerol kinase (n-C16:0) | 1,2-Diacyl-sn-glycerol (dihexadecanoyl, n-C16:0) + ATP => ADP + H+ + 1,2-dihexadecanoyl-sn-glycerol 3-phosphate | cytosol | 2.7.1.107 | WP_006015191.1 | -
Glycerophosphodiester phosphodiesterase (Glycerophosphocholine) | Sn-Glycero-3-phosphocholine + H2O => Choline + Glycerol 3-phosphate + H+ | periplasm | 3.1.4.46 | WP_006010842.1 | -
Glycerophosphodiester phosphodiesterase (Glycerophosphoinositol) | Sn-Glycero-3-phospho-1-inositol + H2O => Glycerol 3-phosphate + H+ + Myo-Inositol | periplasm | 3.1.4.44 | WP_006010842.1 | -
Lysophospholipase L2 (2-acylglycerophosphotidate, n-C12:0) | 2-dodecanoyl-sn-glycerol 3-phosphate + H2O => Dodecanoate (n-C12:0) + Glycerol 3-phosphate + 2 H+ | cytosol | 3.1.1.5 | WP_006011195.1 | -
Glycerol-3-phosphate acyltransferase (C12:0) | Dodecanoyl-ACP (n-C12:0ACP) + Glycerol 3-phosphate => 1-dodecanoyl-sn-glycerol 3-phosphate + Acyl carrier protein | cytosol | 2.3.1.15 | WP_006009228.1 or (WP_006009228.1 and WP_006011481.1) | -
Glycerol-3-phosphate acyltransferase (C14:0) | Glycerol 3-phosphate + Myristoyl-ACP (n-C14:0ACP) => 1-tetradecanoyl-sn-glycerol 3-phosphate + Acyl carrier protein | cytosol | 2.3.1.15 | WP_006009228.1 or (WP_006009228.1 and WP_006011481.1) | -
Glycerol-3-phosphate acyltransferase (C14:1) | Glycerol 3-phosphate + Cis-tetradec-7-enoyl-[acyl-carrier protein] (n-C14:1) => 1-tetradec-7-enoyl-sn-glycerol 3-phosphate + Acyl carrier protein | cytosol | 2.3.1.15 | WP_006009228.1 or (WP_006009228.1 and WP_006011481.1) | -
Glycerol-3-phosphate acyltransferase (C16:0) | Glycerol 3-phosphate + Palmitoyl-ACP (n-C16:0ACP) => 1-hexadecanoyl-sn-glycerol 3-phosphate + Acyl carrier protein | cytosol | 2.3.1.15 | WP_006009228.1 or (WP_006009228.1 and WP_006011481.1) | -
Glycerol-3-phosphate acyltransferase (C16:1) | Glycerol 3-phosphate + Cis-hexadec-9-enoyl-[acyl-carrier protein] (n-C16:1) => 1-hexadec-9-enoyl-sn-glycerol 3-phosphate + Acyl carrier protein | cytosol | 2.3.1.15 | WP_006009228.1 or (WP_006009228.1 and WP_006011481.1) | -
Glycerol-3-phosphate acyltransferase (C18:0) | Glycerol 3-phosphate + Octadecanoyl-ACP (n-C18:0ACP) => 1-octadecanoyl-sn-glycerol 3-phosphate + Acyl carrier protein | cytosol | 2.3.1.15 | WP_006009228.1 or (WP_006009228.1 and WP_006011481.1) | -
Glycerol-3-phosphate acyltransferase (C18:1) | Glycerol 3-phosphate + Cis-octadec-11-enoyl-[acyl-carrier protein] (n-C18:1) => 1-octadec-11-enoyl-sn-glycerol 3-phosphate + Acyl carrier protein | cytosol | 2.3.1.15 | WP_006009228.1 or (WP_006009228.1 and WP_006011481.1) | -
Glycerol-3-phosphate dehydrogenase (NAD) | Glycerol 3-phosphate + NAD+ <=> Dihydroxyacetone phosphate + H+ + NADH | cytosol | 1.1.1.94 | WP_006014565.1 | -
Glycerol-3-phosphate dehydrogenase (NADP) | Dihydroxyacetone phosphate + H+ + NADPH => Glycerol 3-phosphate + NADP+ | cytosol | 1.1.1.94 | WP_006011199.1 | -
Glycerol 3 phosphate dehydrogenase  menaquinone 7 | Glycerol 3-phosphate + Menaquinone 7 => Dihydroxyacetone phosphate + Menaquinol 7 | cytosol | - | WP_006014565.1 | -
Lysophospholipase L2 (2-acylglycerophosphotidate, n-C14:0) | 2-tetradecanoyl-sn-glycerol 3-phosphate + H2O => Glycerol 3-phosphate + 2 H+ + Tetradecanoate (n-C14:0) | cytosol | 3.1.1.5 | WP_006011195.1 | -
Lysophospholipase L2 (2-acylglycerophosphotidate, n-C14:1) | 2-tetradec-7-enoyl-sn-glycerol 3-phosphate + H2O => Glycerol 3-phosphate + 2 H+ + Tetradecenoate (n-C14:1) | cytosol | 3.1.1.5 | WP_006011195.1 | -
Lysophospholipase L2 (2-acylglycerophosphotidate, n-C16:0) | 2-hexadecanoyl-sn-glycerol 3-phosphate + H2O => Glycerol 3-phosphate + 2 H+ + Hexadecanoate (n-C16:0) | cytosol | 3.1.1.5 | WP_006011195.1 | -
Lysophospholipase L2 (2-acylglycerophosphotidate, n-C16:1) | 2-hexadec-9-enoyl-sn-glycerol 3-phosphate + H2O => Glycerol 3-phosphate + 2 H+ + Hexadecenoate (n-C16:1) | cytosol | - | WP_006011195.1 | -
Lysophospholipase L2 (2-acylglycerophosphotidate, n-C18:0) | 2-octadecanoyl-sn-glycerol 3-phosphate + H2O => Glycerol 3-phosphate + 2 H+ + Octadecanoate (n-C18:0) | cytosol | 3.1.1.5 | WP_006011195.1 | -
Lysophospholipase L2 (2-acylglycerophosphotidate, n-C18:1) | 2-octadec-11-enoyl-sn-glycerol 3-phosphate + H2O => Glycerol 3-phosphate + 2 H+ + Octadecenoate (n-C18:1) | cytosol | - | WP_006011195.1 | -
Lysophospholipase L2 (2-acylglycerophosphoethanolamine, n-C12:0) | 2-Acyl-sn-glycero-3-phosphoethanolamine (n-C12:0) + H2O => Dodecanoate (n-C12:0) + Sn-Glycero-3-phosphoethanolamine + H+ | cytosol | - | WP_006011195.1 | -
Glycerophosphodiester phosphodiesterase (Glycerophosphoethanolamine) | Sn-Glycero-3-phosphoethanolamine + H2O => Ethanolamine + Glycerol 3-phosphate + H+ | cytosol | 3.1.4.46 | WP_006009856.1 or WP_006010842.1 | -
Lysophospholipase L2 (2-acylglycerophosphoethanolamine, n-C14:0) | 2-Acyl-sn-glycero-3-phosphoethanolamine (n-C14:0) + H2O => Sn-Glycero-3-phosphoethanolamine + H+ + Tetradecanoate (n-C14:0) | cytosol | - | WP_006011195.1 | -
Lysophospholipase L2 (2-acylglycerophosphoethanolamine, n-C14:1) | 2-Acyl-sn-glycero-3-phosphoethanolamine (n-C14:1) + H2O => Sn-Glycero-3-phosphoethanolamine + H+ + Tetradecenoate (n-C14:1) | cytosol | - | WP_006011195.1 | -
Lysophospholipase L2 (2-acylglycerophosphoethanolamine, n-C16:0) | 2-Acyl-sn-glycero-3-phosphoethanolamine (n-C16:0) + H2O => Sn-Glycero-3-phosphoethanolamine + H+ + Hexadecanoate (n-C16:0) | cytosol | 3.1.1.5 | WP_006011195.1 | -
Lysophospholipase L2 (2-acylglycerophosphoethanolamine, n-C16:1) | 2-Acyl-sn-glycero-3-phosphoethanolamine (n-C16:1) + H2O => Sn-Glycero-3-phosphoethanolamine + H+ + Hexadecenoate (n-C16:1) | cytosol | - | WP_006011195.1 | -
Lysophospholipase L2 (2-acylglycerophosphoethanolamine, n-C18:0) | 2-Acyl-sn-glycero-3-phosphoethanolamine (n-C18:0) + H2O => Sn-Glycero-3-phosphoethanolamine + H+ + Octadecanoate (n-C18:0) | cytosol | 3.1.1.5 | WP_006011195.1 | -
Lysophospholipase L2 (2-acylglycerophosphoethanolamine, n-C18:1) | 2-Acyl-sn-glycero-3-phosphoethanolamine (n-C18:1) + H2O => Sn-Glycero-3-phosphoethanolamine + H+ + Octadecenoate (n-C18:1) | cytosol | - | WP_006011195.1 | -
Lysophospholipase L2 (2-acylglycerophosphoglycerol, n-C12:0) | 2-Acyl-sn-glycero-3-phosphoglycerol (n-C12:0) + H2O => Dodecanoate (n-C12:0) + Glycerophosphoglycerol + H+ | cytosol | - | WP_006011195.1 | -
Glycerophosphodiester phosphodiesterase (Glycerophosphoglycerol) | Glycerophosphoglycerol + H2O => Glycerol + Glycerol 3-phosphate + H+ | cytosol | 3.1.4.46 | WP_006009856.1 or WP_006010842.1 | -
Lysophospholipase L2 (2-acylglycerophosphoglycerol, n-C14:0) | 2-Acyl-sn-glycero-3-phosphoglycerol (n-C14:0) + H2O => Glycerophosphoglycerol + H+ + Tetradecanoate (n-C14:0) | cytosol | - | WP_006011195.1 | -